78355.7 (emmamglass/ProbioticsAndWomensHealth): Clavulanic acid biosynthesis
Organism: Streptomyces somaliensis
6 reactions and 4 genes.
The model file names no subsystems; reactions are grouped by the subsystem or pathway that their identifiers have in BiGG, VMH, KEGG or MetaCyc, so a group may be only a fragment of its pathway.
The model names genes by KEGG entries, such as sclf:BB341_07840. These are probably homologs, not this organism's own genes.

reaction | equation | compartment | EC | gene rule | PMID
rxn14321_c: clavulanate:NADP+ oxidoreductase | Clavulanate-9-aldehyde + NADPH + H+ ⇌ Clavulanate + NADP | cytosol | - | sclf:BB341_07840 | -
rxn03763_c: Deoxyamidinoproclavaminate,2-Oxoglutarate:Oxygen Oxidoreductase (3-Hydroxylating) | Deoxyamidinoproclavaminate + O2 + 2-Oxoglutarate → Amidinoproclavaminate + CO2 + Succinate | cytosol | 1.14.11.21 | sclf:BB341_13950 | -
rxn03658_c: Amidinoproclavaminate amidinohydrolase | Amidinoproclavaminate + H2O → Proclavaminate + Urea | cytosol | 3.5.3.22 | kau:B6264_26745 | -
rxn03765_c: Proclavaminate,2-Oxoglutarate:Oxygen Oxidoreductase (Cyclyzing) | Proclavaminate + O2 + 2-Oxoglutarate → Dihydroclavaminate + H2O + CO2 + Succinate | cytosol | 1.14.11.21 | sclf:BB341_13950 | -
rxn03766_c: Dihydroclavaminate,2-Oxoglutarate:Oxygen Oxidoreductase (Desaturating) | Dihydroclavaminate + O2 + 2-Oxoglutarate → Clavaminate + H2O + CO2 + Succinate | cytosol | 1.14.11.21 | sclf:BB341_13950 | -
rxn03762_c: rxn03762 | L-Arginine + Glyceraldehyde3-phosphate → L-N2-(2-Carboxyethyl)arginine + Phosphate + H+ | cytosol | 2.5.1.66 | kau:B6264_26755 | -